Chorismate biosynthesis in Liquorilactobacillus cacaonum DSM 21116

Class: Metabolic intermediate biosynthesis. Proteins placed by automatic annotation (unreviewed entries).

Sub-pathway: chorismate from D-erythrose 4-phosphate and phosphoenolpyruvate
Step 5 of 7: shikimate kinase (EC 2.7.1.71). Genes: aroK (FC80_GL001558, A0A0R2CLW7)
  shikimate + ATP = 3-phosphoshikimate + ADP + H(+) [RHEA:13121]
Step 6 of 7: 3-phosphoshikimate 1-carboxyvinyltransferase (EC 2.5.1.19). Genes: aroA (FC80_GL001559, A0A0R2CLZ1)
  3-phosphoshikimate + phosphoenolpyruvate = 5-O-(1-carboxyvinyl)-3-phosphoshikimate + phosphate [RHEA:21256]
Step 7 of 7: chorismate synthase (EC 4.2.3.5). Genes: aroC (FC80_GL001560, A0A0R2CLZ3)
  5-O-(1-carboxyvinyl)-3-phosphoshikimate = chorismate + phosphate [RHEA:21020]
